AGORA2 Intestinimonas butyriciproducens AF211: Urea cycle
Organism: Intestinimonas butyriciproducens AF211
5 reactions and 8 genes.
Reactions are grouped by the subsystem they have in other AGORA2 strains.

reaction | equation | compartment | EC | gene rule | PMID
N-acetylglutamate synthase | Acetyl-CoA + L-glutamate -> N-acetyl-L-glutamate(2-) + CoA + H+ | cytoplasm | 2.3.1.1 | IB211_RS09775 or IB211_RS08330 | -
Acetylornithine deacetylase, reversible | N(2)-acetyl-L-ornithine + H2O <-> Acetate + Ornithine | cytoplasm | 3.5.1.14, 3.5.1.16 | IB211_RS13490 or IB211_RS10165 | -
ornithine carbamoyltransferase | Carbamoyl phosphate + Ornithine <-> L-citrulline + H+ + phosphate | cytoplasm | 2.1.3.3 | IB211_RS15745 or IB211_RS13485 or IB211_RS09760 | -
N-acetyl-g-glutamyl-phosphate reductase | 2-acetamido-5-oxopentanoate + NADP+ + phosphate <-> N-acetyl-L-gamma-glutamyl phosphate(3-) + H+ + NADPH | cytoplasm | 1.2.1.38 | IB211_RS09780 | -
L-Glutamate 5-Semialdehyde Dehydratase (Spontaneous) | L-Glutamate 5-semialdehyde -> 1-Pyrroline-5-carboxylate + H2O + H+ | cytoplasm | - | - | -

Genes: IB211_RS09775, IB211_RS08330, IB211_RS13490, IB211_RS10165, IB211_RS09780, IB211_RS15745, IB211_RS13485, IB211_RS09760